Glycolysis in Maribacter luteus

Class: Carbohydrate degradation. Proteins placed by automatic annotation (unreviewed entries).

Sub-pathway: D-glyceraldehyde 3-phosphate and glycerone phosphate from D-glucose
Step 2 of 4: glucose-6-phosphate isomerase (EC 5.3.1.9). Genes: pgi (GJ691_02210, A0A6I2MIJ5)
  alpha-D-glucose 6-phosphate = beta-D-fructose 6-phosphate [RHEA:11816]
Step 3 of 4: diphosphate--fructose-6-phosphate 1-phosphotransferase (EC 2.7.1.90). Genes: GJ691_00450 (A0A6I2MFJ0)
  beta-D-fructose 6-phosphate + diphosphate = beta-D-fructose 1,6-bisphosphate + phosphate + H(+) [RHEA:13613]
Step 3 of 4: 6-phosphofructokinase (EC 2.7.1.11). Genes: pfkA (GJ691_06375, A0A6I2MMA6)
  beta-D-fructose 6-phosphate + ATP = beta-D-fructose 1,6-bisphosphate + ADP + H(+) [RHEA:16109]
Step 3 of 4: 6-phosphofructokinase (EC 2.7.1.11); diphosphate--fructose-6-phosphate 1-phosphotransferase (EC 2.7.1.90). Genes: pfkA (GJ691_16660, A0A6I2MT63)
  beta-D-fructose 6-phosphate + ATP = beta-D-fructose 1,6-bisphosphate + ADP + H(+) [RHEA:16109]
  beta-D-fructose 6-phosphate + diphosphate = beta-D-fructose 1,6-bisphosphate + phosphate + H(+) [RHEA:13613]
Step 4 of 4: fructose-bisphosphate aldolase (EC 4.1.2.13). Genes: fbaA (GJ691_16465, A0A6I2MS78)
  beta-D-fructose 1,6-bisphosphate = D-glyceraldehyde 3-phosphate + dihydroxyacetone phosphate [RHEA:14729]

Sub-pathway: D-glyceraldehyde 3-phosphate from glycerone phosphate
Step 1 of 1: triose-phosphate isomerase (EC 5.3.1.1). Genes: tpiA (GJ691_12865, A0A6I2MRJ5)
  D-glyceraldehyde 3-phosphate = dihydroxyacetone phosphate [RHEA:18585]

Sub-pathway: pyruvate from D-glyceraldehyde 3-phosphate
Step 2 of 5: phosphoglycerate kinase (EC 2.7.2.3). Genes: pgk (GJ691_09090, A0A6I2MPA7)
  (2R)-3-phosphoglycerate + ATP = (2R)-3-phospho-glyceroyl phosphate + ADP [RHEA:14801]
Step 3 of 5: phosphoglycerate mutase (2,3-diphosphoglycerate-dependent) (EC 5.4.2.11); phosphoglycerate mutase (2,3-diphosphoglycerate-independent) (EC 5.4.2.12). Genes: gpmI (GJ691_16340, A0A6I2MPG1)
  (2R)-2-phosphoglycerate = (2R)-3-phosphoglycerate [RHEA:15901]
Step 4 of 5: phosphopyruvate hydratase (EC 4.2.1.11). Genes: eno (GJ691_03435, A0A6I2ML24)
  (2R)-2-phosphoglycerate = phosphoenolpyruvate + H2O [RHEA:10164]
Step 5 of 5: pyruvate kinase (EC 2.7.1.40). Genes: pyk (GJ691_02635, A0A6I2MJQ3)
  pyruvate + ATP = phosphoenolpyruvate + ADP + H(+) [RHEA:18157]

Not placed at a step:
Other members. Genes: GJ691_18850 (A0A6I2MTB1)
